Organism: Streptomonospora litoralis M2, genome GCF_004323735.1 (Actinomycetota); 1 of 1 orthologous groups of one pathway present.

- Eda, 2-keto-3-deoxy-6-phosphogluconate aldolase (COG0800; EC 4.1.2.14): EKD16_RS09195 (WP_242677310.1, 224 aa), EKD16_RS12150 (WP_131098485.1, 212 aa)
  2-dehydro-3-deoxy-6-phospho-D-gluconate = D-glyceraldehyde 3-phosphate + pyruvate

Pathway or system: Entner-Doudoroff pathway.
